One subsystem of Lelliottia_amnigena_S4_bc4_testmultiplegenomes (TheMEMOLab/SalmonMicrobialGenomeAtlas_SMGA), a genome-scale metabolic model of Lelliottia amnigena: 5 reactions and 4 genes.

- H2O + Stachyose ⇌ D-Galactose + Raffinose in the cytosol. a-galactosidase (stachyose), encoded by Lelliottia_amnigena_S4_bc4__testmultiplegenomes.RAST.CDS.2302.
- H2O + Raffinose → D-Galactose + Sucrose in the cytosol. Raffinose galactohydrolase (EC 3.2.1, 3.2.1.22), encoded by Lelliottia_amnigena_S4_bc4__testmultiplegenomes.RAST.CDS.2302.
- H2O + Sucrose → D-Fructose + D-glucose in the cytosol. sucrose hydrolyzing enzyme (EC 2.4.1.10, 2.4.1.4, 2.4.1.9), encoded by Lelliottia_amnigena_S4_bc4__testmultiplegenomes.RAST.CDS.4589.
- H2O + Raffinose → D-Fructose + Melibiose in the cytosol. raffinose hydrolyzing enzyme (EC 3.2.1.26), encoded by Lelliottia_amnigena_S4_bc4__testmultiplegenomes.RAST.CDS.17 or Lelliottia_amnigena_S4_bc4__testmultiplegenomes.RAST.CDS.16.
- H2O + Melibiose → D-Galactose + D-glucose in the cytosol. a-galactosidase (melibiose) (EC 3.2.1.22), encoded by Lelliottia_amnigena_S4_bc4__testmultiplegenomes.RAST.CDS.2302.

Subsystem: Plant polysaccharide degradation